D-ribose degradation in Tolypothrix tenuis PCC 7101

Class: Carbohydrate metabolism. Proteins placed by automatic annotation (unreviewed entries).

Sub-pathway: D-ribose 5-phosphate from beta-D-ribopyranose
Step 2 of 2: ribokinase (EC 2.7.1.15). Genes: rbsK (NIES37_30540, A0A1Z4N032)
  D-ribose + ATP = D-ribose 5-phosphate + ADP + H(+) [RHEA:13697]
